Dimethylallyl diphosphate biosynthesis in Ruegeria halocynthiae

Class: Isoprenoid biosynthesis. Proteins placed by automatic annotation (unreviewed entries).

Sub-pathway: dimethylallyl diphosphate from (2E)-4-hydroxy-3-methylbutenyl diphosphate
Step 1 of 1: 4-hydroxy-3-methylbut-2-enyl diphosphate reductase (EC 1.17.7.4). Genes: ispH (SAMN05444358_107151, A0A1H3CVI2)
  dimethylallyl diphosphate + 2 oxidized [2Fe-2S]-[ferredoxin] + H2O = (2E)-4-hydroxy-3-methylbut-2-enyl diphosphate + 2 reduced [2Fe-2S]-[ferredoxin] + 2 H(+) [RHEA:24825]
  isopentenyl diphosphate + 2 oxidized [2Fe-2S]-[ferredoxin] + H2O = (2E)-4-hydroxy-3-methylbut-2-enyl diphosphate + 2 reduced [2Fe-2S]-[ferredoxin] + 2 H(+) [RHEA:24488]

Sub-pathway: dimethylallyl diphosphate from isopentenyl diphosphate
Step 1 of 1: isopentenyl-diphosphate Delta-isomerase (EC 5.3.3.2). Genes: idi (SAMN05444358_104158, A0A1H3AGK4)
  isopentenyl diphosphate = dimethylallyl diphosphate [RHEA:23284]
